Galactose metabolism - Pseudofrankia inefficax
KEGG pathway fri00052
Organism: Pseudofrankia inefficax (Prokaryotes > Bacteria > Actinomycetota > Pseudofrankia)
The steps and any description are KEGG's general ones. This genome's genes are matched to them by orthology.
Class: Metabolism > Carbohydrate metabolism

## Galactose degradation, Leloir pathway, galactose => alpha-D-glucose-1P (module M00632, complete in this genome)
1. D-Galactose <=> alpha-D-Galactose (R10619, EC 5.1.3.3). Catalysed by aldose 1-epimerase: FraEuI1c_5253.
2. alpha-D-Galactose => alpha-D-Galactose 1-phosphate. ATP + alpha-D-Galactose <=> ADP + alpha-D-Galactose 1-phosphate (R01092, EC 2.7.1.6). Catalysed by galactokinase: FraEuI1c_2065, FraEuI1c_5650, FraEuI1c_3448.
3. alpha-D-Galactose 1-phosphate + UDP-glucose <=> UDP-alpha-D-galactose + D-Glucose 1-phosphate. UDP-glucose + alpha-D-Galactose 1-phosphate <=> D-Glucose 1-phosphate + UDP-alpha-D-galactose (R00955, EC 2.7.7.12). Catalysed by UDPglucose--hexose-1-phosphate uridylyltransferase: FraEuI1c_2064, FraEuI1c_5651, FraEuI1c_3449.
4. UDP-alpha-D-galactose <=> UDP-glucose. UDP-glucose <=> UDP-alpha-D-galactose (R00291, EC 5.1.3.2). Catalysed by UDP-glucose 4-epimerase: FraEuI1c_5860, FraEuI1c_6905, FraEuI1c_6317, FraEuI1c_5800, FraEuI1c_0706, FraEuI1c_0591.

## Further reactions
  D-Tagatose 6-phosphate <=> D-Tagatose 1,6-bisphosphate. D-Tagatose 6-phosphate + ATP <=> D-Tagatose 1,6-bisphosphate + ADP (R03236, EC 2.7.1.11). Catalysed by 6-phosphofructokinase 1: FraEuI1c_4705; ATP-dependent phosphofructokinase / diphosphate-dependent phosphofructokinase: FraEuI1c_1820.
  D-Tagatose 6-phosphate <=> D-Tagatose 1,6-bisphosphate. CTP + D-Tagatose 6-phosphate <=> CDP + D-Tagatose 1,6-bisphosphate (R03237, EC 2.7.1.11). Catalysed by 6-phosphofructokinase 1: FraEuI1c_4705.
  D-Tagatose 6-phosphate <=> D-Tagatose 1,6-bisphosphate. UTP + D-Tagatose 6-phosphate <=> UDP + D-Tagatose 1,6-bisphosphate (R03238, EC 2.7.1.11). Catalysed by 6-phosphofructokinase 1: FraEuI1c_4705.
  D-Tagatose 6-phosphate <=> D-Tagatose 1,6-bisphosphate. ITP + D-Tagatose 6-phosphate <=> IDP + D-Tagatose 1,6-bisphosphate (R03239, EC 2.7.1.11). Catalysed by 6-phosphofructokinase 1: FraEuI1c_4705.
  Lactose => alpha-D-Glucose + D-Galactose. Lactose + H2O <=> alpha-D-Glucose + D-Galactose (R01678, EC 3.2.1.23). Catalysed by beta-galactosidase: FraEuI1c_5656, FraEuI1c_3447, FraEuI1c_3417.
  alpha-D-Glucose <=> alpha-D-Glucose 6-phosphate. ATP + alpha-D-Glucose <=> ADP + alpha-D-Glucose 6-phosphate (R01786, EC 2.7.1.2). Catalysed by glucokinase: FraEuI1c_3026, FraEuI1c_1808, FraEuI1c_2586, FraEuI1c_0041, FraEuI1c_0990.
  Galactan => D-Galactose. Galactan + H2O <=> D-Galactose + Galactan (R01105, EC 3.2.1.23). Catalysed by beta-galactosidase: FraEuI1c_5656, FraEuI1c_3447, FraEuI1c_3417.
  alpha-D-Galactosyl-(1->3)-1D-myo-inositol <=> D-Galactose + myo-Inositol. alpha-D-Galactosyl-(1->3)-1D-myo-inositol + H2O <=> myo-Inositol + D-Galactose (R01194, EC 3.2.1.22). Catalysed by alpha-galactosidase: FraEuI1c_5590.
  Raffinose => Sucrose. Raffinose + H2O <=> D-Galactose + Sucrose (R01103, EC 3.2.1.22). Catalysed by alpha-galactosidase: FraEuI1c_5590.
  Sucrose => D-Glucose + D-Fructose. Sucrose + H2O <=> D-Fructose + D-Glucose (R00801, EC 3.2.1.20). Catalysed by alpha-glucosidase: FraEuI1c_5137.
  Melibiose => D-Galactose + D-Glucose. Melibiose + H2O <=> D-Galactose + D-Glucose (R01101, EC 3.2.1.22). Catalysed by alpha-galactosidase: FraEuI1c_5590.
  Stachyose => D-Galactose + Raffinose. Stachyose + H2O <=> Raffinose + D-Galactose (R03634, EC 3.2.1.22). Catalysed by alpha-galactosidase: FraEuI1c_5590.
  D-Gal alpha 1->6D-Gal alpha 1->6D-Glucose => Melibiose + D-Galactose. D-Gal alpha 1->6D-Gal alpha 1->6D-Glucose + H2O <=> D-Galactose + Melibiose (R05549, EC 3.2.1.22). Catalysed by alpha-galactosidase: FraEuI1c_5590.
  D-Glucose 1-phosphate <=> UDP-glucose. UTP + D-Glucose 1-phosphate <=> Diphosphate + UDP-glucose (R00289, EC 2.7.7.9). Catalysed by UTP--glucose-1-phosphate uridylyltransferase: FraEuI1c_0541.
  D-Glucose 1-phosphate <=> alpha-D-Glucose 6-phosphate (R00959, EC 5.4.2.2). Catalysed by phosphoglucomutase: FraEuI1c_1982.
  3-beta-D-Galactosyl-sn-glycerol <=> Glycerol + D-Galactose. 3-beta-D-Galactosyl-sn-glycerol + H2O <=> D-Galactose + Glycerol (R01104, EC 3.2.1.22). Catalysed by alpha-galactosidase: FraEuI1c_5590.
  Epimelibiose <=> D-Mannose + D-Galactose. Epimelibiose + H2O <=> D-Mannose + D-Galactose (R01329, EC 3.2.1.22). Catalysed by alpha-galactosidase: FraEuI1c_5590.
  Melibiitol <=> D-Sorbitol + D-Galactose. Melibiitol + H2O <=> D-Sorbitol + D-Galactose (R02926, EC 3.2.1.22). Catalysed by alpha-galactosidase: FraEuI1c_5590.

## Modules complete in this genome
  Galactose degradation, Leloir pathway, galactose => alpha-D-glucose-1P (M00632)
  UDP-Gal biosynthesis, Gal => UDP-Gal (M00554)
